Pathway: Lipoarabinomannan (LAM) biosynthesis - Mycobacterium marinum M
KEGG pathway mmi00571
Organism: Mycobacterium marinum M (Prokaryotes > Bacteria > Actinomycetota > Mycobacterium)
Genes are placed on KEGG's reference pathway by orthology. The organism may not use every step.
Class: Metabolism > Glycan biosynthesis and metabolism

[Reactions]
  Tetraacylated phosphatidyl-myo-inositol dimannoside => Tetraacylated phosphatidyl-myo-inositol trimannoside. GDP-D-mannose + Tetraacylated phosphatidyl-myo-inositol dimannoside <=> GDP + Tetraacylated phosphatidyl-myo-inositol trimannoside (R11995, EC 2.4.1.-). Catalysed by alpha-1,6-mannosyltransferase: MMAR_2629.
  beta-D-Mannosylphosphodecaprenol + Triacylated phosphatidyl-myo-inositol tetramannoside => Triacylated phosphatidyl-myo-inositol pentamannoside. beta-D-Mannosylphosphodecaprenol + Triacylated phosphatidyl-myo-inositol tetramannoside <=> Decaprenol phosphate + Triacylated phosphatidyl-myo-inositol pentamannoside (R11997, EC 2.4.1.-). Catalysed by alpha-1,2-mannosyltransferase: MMAR_4292.
  beta-D-Mannosylphosphodecaprenol + Tetraacylated phosphatidyl-myo-inositol tetramannoside => Tetraacylated phosphatidyl-myo-inositol pentamannoside. beta-D-Mannosylphosphodecaprenol + Tetraacylated phosphatidyl-myo-inositol tetramannoside <=> Decaprenol phosphate + Tetraacylated phosphatidyl-myo-inositol pentamannoside (R11998, EC 2.4.1.-). Catalysed by alpha-1,2-mannosyltransferase: MMAR_4292.
  GDP-D-mannose + 1-Phosphatidyl-D-myo-inositol => Phosphatidyl-myo-inositol monomannoside. GDP-D-mannose + 1-Phosphatidyl-D-myo-inositol <=> GDP + Phosphatidyl-myo-inositol monomannoside (R12038, EC 2.4.1.345). Catalysed by phosphatidyl-myo-inositol alpha-mannosyltransferase: pimA (MMAR_2092).
  Phosphatidyl-myo-inositol monomannoside => Triacylated phosphatidyl-myo-inositol monomannoside. Acyl-CoA + Phosphatidyl-myo-inositol monomannoside <=> CoA + Triacylated phosphatidyl-myo-inositol monomannoside (R12039, EC 2.3.1.265). Catalysed by phosphatidylinositol dimannoside acyltransferase: MMAR_2091.
  Triacylated phosphatidyl-myo-inositol monomannoside => Triacylated phosphatidyl-myo-inositol dimannoside. GDP-D-mannose + Triacylated phosphatidyl-myo-inositol monomannoside <=> GDP + Triacylated phosphatidyl-myo-inositol dimannoside (R12041, EC 2.4.1.346). Catalysed by phosphatidyl-myo-inositol dimannoside synthase: MMAR_3232.
  Triacylated phosphatidyl-myo-inositol dimannoside => Triacylated phosphatidyl-myo-inositol trimannoside. GDP-D-mannose + Triacylated phosphatidyl-myo-inositol dimannoside <=> GDP + Triacylated phosphatidyl-myo-inositol trimannoside (R11994, EC 2.4.1.-). Catalysed by alpha-1,6-mannosyltransferase: MMAR_2629.
  Phosphatidyl-myo-inositol monomannoside => Phosphatidyl-myo-inositol dimannoside. GDP-D-mannose + Phosphatidyl-myo-inositol monomannoside <=> GDP + Phosphatidyl-myo-inositol dimannoside (R12040, EC 2.4.1.346). Catalysed by phosphatidyl-myo-inositol dimannoside synthase: MMAR_3232.
  Phosphatidyl-myo-inositol dimannoside => Triacylated phosphatidyl-myo-inositol dimannoside. Acyl-CoA + Phosphatidyl-myo-inositol dimannoside <=> CoA + Triacylated phosphatidyl-myo-inositol dimannoside (R12042, EC 2.3.1.265). Catalysed by phosphatidylinositol dimannoside acyltransferase: MMAR_2091.

[Other genes on the map]
  MMAR_2439: conserved transmembrane protein [K14340; EC 2.4.1.-]
  MMAR_3209: conserved hypothetical membrane protein [K14337; EC 2.4.1.-]
  MMAR_2264: conserved integral membrane protein [K14339; EC 2.4.1.-]
  MMAR_3225: conserved hypothetical integral membrane protein [K13671; EC 2.4.1.-]
  embC (MMAR_5355): integral membrane indolylacetylinositol arabinosyltransferase EmbC [K11387; EC 2.4.2.-]
  MMAR_5369: conserved transmembrane protein [K13687; EC 2.4.2.-]
  MMAR_2043: conserved transmembrane protein [K16647; EC 2.4.2.47]
  MMAR_0496: conserved transmembrane protein [K16648; EC 2.4.2.-]
  MMAR_0887: conserved hypothetical membrane protein [K23176]
